Styrene degradation - Cohnella herbarum
KEGG pathway cheb00643
Organism: Cohnella herbarum (Prokaryotes > Bacteria > Bacilli > Cohnella)
Derived from the reference map by orthology, which does not show that the pathway is active here.
Class: Metabolism > Xenobiotics biodegradation and metabolism

## Reactions
Acrylamide => Acrylic acid. Acrylic acid + Ammonia <=> Acrylamide + H2O (R05551, EC 3.5.1.4). Catalysed by amidase: HH215_24855.
3-Vinylcatechol => 2-Hydroxy-6-oxoocta-2,4,7-trienoate. 3-Vinylcatechol + Oxygen <=> 2-Hydroxy-6-oxoocta-2,4,7-trienoate (R05404, EC 1.13.11.2). Catalysed by catechol 2,3-dioxygenase: HH215_30120.
2-Phenylacetamide => Phenylacetic acid. 2-Phenylacetamide + H2O <=> Phenylacetic acid + Ammonia (R02540, EC 3.5.1.4). Catalysed by amidase: HH215_24855.
Phenylacetonitrile => Phenylacetic acid. Phenylacetonitrile + 2 H2O <=> Phenylacetic acid + Ammonia (R07855, EC 3.5.5.1). Catalysed by nitrilase: HH215_02120.
